A KEGG organism pathway
Organism: Flavobacterium azooxidireducens (Prokaryotes > Bacteria > Bacteroidota > Flavobacterium)
Projected from a reference pathway through KEGG orthologs, so not all of it need apply to this organism.

[Reactions]
3-Hydroxy-3-(4-methylpent-3-en-1-yl)glutaryl-CoA => 7-Methyl-3-oxo-6-octenoyl-CoA. 3-Hydroxy-3-(4-methylpent-3-en-1-yl)glutaryl-CoA <=> 7-Methyl-3-oxo-6-octenoyl-CoA + Acetate (R08090, EC 4.1.3.4). Catalysed by hydroxymethylglutaryl-CoA lyase: M0M57_12550.
7-Methyl-3-oxo-6-octenoyl-CoA => 5-Methylhex-4-enoyl-CoA. 7-Methyl-3-oxo-6-octenoyl-CoA + CoA <=> 5-Methylhex-4-enoyl-CoA + Acetyl-CoA (R08091, EC 2.3.1.16). Catalysed by acetyl-CoA acyltransferase: M0M57_12595.
5-Methyl-3-oxo-4-hexenoyl-CoA => 3-Methylcrotonyl-CoA. 5-Methyl-3-oxo-4-hexenoyl-CoA + CoA <=> 3-Methylcrotonyl-CoA + Acetyl-CoA (R08095, EC 2.3.1.16). Catalysed by acetyl-CoA acyltransferase: M0M57_12595.

The pathway described above: Pinene, camphor and geraniol degradation - Flavobacterium azooxidireducens
KEGG pathway faz00907
Class: Metabolism > Metabolism of terpenoids and polyketides
